A KEGG organism pathway
Organism: Neomonachus schauinslandi (Hawaiian monk seal) (Eukaryotes > Animals > Mammals > Carnivora)
Derived from the reference map by orthology, which does not show that the pathway is active here.

## Reaction sequence 1
Step 1: (6Z,9Z,12Z,15Z,18Z,21Z)-Tetracosahexaenoyl-CoA => (2E,6Z,9Z,12Z,15Z,18Z,21Z)-Tetracosaheptaenoyl-CoA. (6Z,9Z,12Z,15Z,18Z,21Z)-Tetracosahexaenoyl-CoA + Oxygen <=> (2E,6Z,9Z,12Z,15Z,18Z,21Z)-Tetracosaheptaenoyl-CoA + Hydrogen peroxide (R07934, EC 1.3.3.6). Catalysed by acyl-CoA oxidase: ACOX3 (110569774), ACOX1 (110572592).
Step 2: (2E,6Z,9Z,12Z,15Z,18Z,21Z)-Tetracosaheptaenoyl-CoA => (3R,6Z,9Z,12Z,15Z,18Z,21Z)-3-Hydroxytetracosahexaenoyl-CoA. (3R,6Z,9Z,12Z,15Z,18Z,21Z)-3-Hydroxytetracosahexaenoyl-CoA <=> (2E,6Z,9Z,12Z,15Z,18Z,21Z)-Tetracosaheptaenoyl-CoA + H2O (R07935, EC 4.2.1.119). Catalysed by (3R)-3-hydroxyacyl-CoA dehydrogenase / 3a,7a,12a-trihydroxy-5b-cholest-24-enoyl-CoA hydratase / enoyl-CoA hydratase 2: HSD17B4 (110590913).
Step 3: (3R,6Z,9Z,12Z,15Z,18Z,21Z)-3-Hydroxytetracosahexaenoyl-CoA => (6Z,9Z,12Z,15Z,18Z,21Z)-3-Oxotetracosahexaenoyl-CoA. (3R,6Z,9Z,12Z,15Z,18Z,21Z)-3-Hydroxytetracosahexaenoyl-CoA + NAD+ <=> (6Z,9Z,12Z,15Z,18Z,21Z)-3-Oxotetracosahexaenoyl-CoA + NADH + H+ (R07936, EC 1.1.1.-). Catalysed by (3R)-3-hydroxyacyl-CoA dehydrogenase / 3a,7a,12a-trihydroxy-5b-cholest-24-enoyl-CoA hydratase / enoyl-CoA hydratase 2: HSD17B4.
Step 4: (6Z,9Z,12Z,15Z,18Z,21Z)-3-Oxotetracosahexaenoyl-CoA => (4Z,7Z,10Z,13Z,16Z,19Z)-Docosahexaenoyl-CoA. (4Z,7Z,10Z,13Z,16Z,19Z)-Docosahexaenoyl-CoA + Acetyl-CoA <=> CoA + (6Z,9Z,12Z,15Z,18Z,21Z)-3-Oxotetracosahexaenoyl-CoA (R07937, EC 2.3.1.16, 2.3.1.176). Catalysed by acetyl-CoA acyltransferase 1: ACAA1 (110569659); sterol carrier protein 2: SCP2 (110575296).
Step 5: New starting compound: (6Z,9Z,12Z,15Z,18Z)-Tetracosapentaenoyl-CoA => (2E,6Z,9Z,12Z,15Z,18Z)-Tetracosahexaenoyl-CoA. (6Z,9Z,12Z,15Z,18Z)-Tetracosapentaenoyl-CoA + Oxygen <=> (2E,6Z,9Z,12Z,15Z,18Z)-Tetracosahexaenoyl-CoA + Hydrogen peroxide (R07950, EC 1.3.3.6). Catalysed by acyl-CoA oxidase: ACOX3, ACOX1.
Step 6: (2E,6Z,9Z,12Z,15Z,18Z)-Tetracosahexaenoyl-CoA => (3R,6Z,9Z,12Z,15Z,18Z)-3-Hydroxytetracosapentaenoyl-CoA. (3R,6Z,9Z,12Z,15Z,18Z)-3-Hydroxytetracosapentaenoyl-CoA <=> (2E,6Z,9Z,12Z,15Z,18Z)-Tetracosahexaenoyl-CoA + H2O (R07951, EC 4.2.1.119). Catalysed by (3R)-3-hydroxyacyl-CoA dehydrogenase / 3a,7a,12a-trihydroxy-5b-cholest-24-enoyl-CoA hydratase / enoyl-CoA hydratase 2: HSD17B4.
Step 7: (3R,6Z,9Z,12Z,15Z,18Z)-3-Hydroxytetracosapentaenoyl-CoA => (6Z,9Z,12Z,15Z,18Z)-3-Oxotetracosapentaenoyl-CoA. (3R,6Z,9Z,12Z,15Z,18Z)-3-Hydroxytetracosapentaenoyl-CoA + NAD+ <=> (6Z,9Z,12Z,15Z,18Z)-3-Oxotetracosapentaenoyl-CoA + NADH + H+ (R07952, EC 1.1.1.-). Catalysed by (3R)-3-hydroxyacyl-CoA dehydrogenase / 3a,7a,12a-trihydroxy-5b-cholest-24-enoyl-CoA hydratase / enoyl-CoA hydratase 2: HSD17B4.
Step 8: (6Z,9Z,12Z,15Z,18Z)-3-Oxotetracosapentaenoyl-CoA => (4Z,7Z,10Z,13Z,16Z)-Docosapentaenoyl-CoA. (4Z,7Z,10Z,13Z,16Z)-Docosapentaenoyl-CoA + Acetyl-CoA <=> CoA + (6Z,9Z,12Z,15Z,18Z)-3-Oxotetracosapentaenoyl-CoA (R07953, EC 2.3.1.16, 2.3.1.176). Catalysed by acetyl-CoA acyltransferase 1: ACAA1; sterol carrier protein 2: SCP2.

## Further reactions
* (4Z,7Z,10Z,13Z,16Z,19Z)-Docosahexaenoyl-CoA => (4Z,7Z,10Z,13Z,16Z,19Z)-Docosahexaenoic acid. (4Z,7Z,10Z,13Z,16Z,19Z)-Docosahexaenoyl-CoA + H2O <=> CoA + (4Z,7Z,10Z,13Z,16Z,19Z)-Docosahexaenoic acid (R08180, EC 3.1.2.2). Catalysed by acyl-coenzyme A thioesterase 1/2/4: ACOT4 (110571431), 110580062.
* Palmitoyl-CoA => Hexadecanoic acid. Palmitoyl-CoA + H2O <=> CoA + Hexadecanoic acid (R01274, EC 3.1.2.2). Catalysed by acyl-coenzyme A thioesterase 1/2/4: ACOT4, 110580062; acyl-coenzyme A thioesterase 7: ACOT7 (110574631).
* Palmitoyl-CoA => 3-Oxostearoyl-CoA + CO2 + CoA. Malonyl-CoA + Palmitoyl-CoA <=> 3-Oxostearoyl-CoA + CoA + CO2 (R07758, EC 2.3.1.199). Catalysed by elongation of very long chain fatty acids protein 6: ELOVL6 (110575539).
* 3-Oxostearoyl-CoA + NADPH + H+ => NADP+ + 3-Hydroxyoctadecanoyl-CoA. 3-Oxostearoyl-CoA + NADPH + H+ <=> 3-Hydroxyoctadecanoyl-CoA + NADP+ (R07759, EC 1.1.1.330). Catalysed by 17beta-estradiol 17-dehydrogenase / very-long-chain 3-oxoacyl-CoA reductase: HSD17B12 (110576282).
* 3-Hydroxyoctadecanoyl-CoA => (2E)-Octadecenoyl-CoA. 3-Hydroxyoctadecanoyl-CoA <=> (2E)-Octadecenoyl-CoA + H2O (R07760, EC 4.2.1.134). Catalysed by very-long-chain (3R)-3-hydroxyacyl-CoA dehydratase: HACD1 (110586517), HACD2 (110582465), HACD3 (110583797), HACD4 (110587127).
* NADPH + H+ + (2E)-Octadecenoyl-CoA => Stearoyl-CoA. (2E)-Octadecenoyl-CoA + NADPH + H+ <=> Stearoyl-CoA + NADP+ (R07761, EC 1.3.1.93). Catalysed by very-long-chain enoyl-CoA reductase: TECR (110594136).
* Stearoyl-CoA => Oleoyl-CoA. Stearoyl-CoA + 2 Ferrocytochrome b5 + Oxygen + 2 H+ <=> Oleoyl-CoA + 2 Ferricytochrome b5 + 2 H2O (R02222, EC 1.14.19.1). Catalysed by stearoyl-CoA desaturase (Delta-9 desaturase): SCD (110589245), SCD5 (110591467).
* Oleoyl-CoA => (9Z)-Octadecenoic acid. Oleoyl-CoA + H2O <=> CoA + (9Z)-Octadecenoic acid (R08176, EC 3.1.2.2). Catalysed by acyl-coenzyme A thioesterase 1/2/4: ACOT4, 110580062; acyl-coenzyme A thioesterase 7: ACOT7.
* Linoleoyl-CoA => gamma-Linolenoyl-CoA. Linoleoyl-CoA + 2 Ferrocytochrome b5 + Oxygen + 2 H+ <=> gamma-Linolenoyl-CoA + 2 Ferricytochrome b5 + 2 H2O (R03814, EC 1.14.19.3). Catalysed by acyl-CoA 6-desaturase (Delta-6 desaturase): FADS2 (110576322).
* gamma-Linolenoyl-CoA => (6Z,9Z,12Z)-Octadecatrienoic acid. gamma-Linolenoyl-CoA + H2O <=> CoA + (6Z,9Z,12Z)-Octadecatrienoic acid (R08181, EC 3.1.2.2). Catalysed by acyl-coenzyme A thioesterase 1/2/4: ACOT4, 110580062; acyl-coenzyme A thioesterase 7: ACOT7.
* Linoleoyl-CoA => Linoleate. Linoleoyl-CoA + H2O <=> CoA + Linoleate (R08177, EC 3.1.2.2). Catalysed by acyl-coenzyme A thioesterase 1/2/4: ACOT4, 110580062; acyl-coenzyme A thioesterase 7: ACOT7.
* (9Z,12Z,15Z)-Octadecatrienoyl-CoA => (6Z,9Z,12Z,15Z)-Octadecatetraenoyl-CoA. (9Z,12Z,15Z)-Octadecatrienoyl-CoA + 2 Ferrocytochrome b5 + Oxygen + 2 H+ <=> (6Z,9Z,12Z,15Z)-Octadecatetraenoyl-CoA + 2 Ferricytochrome b5 + 2 H2O (R07933, EC 1.14.19.3). Catalysed by acyl-CoA 6-desaturase (Delta-6 desaturase): FADS2.
* (9Z,12Z,15Z)-Octadecatrienoyl-CoA => (9Z,12Z,15Z)-Octadecatrienoic acid. (9Z,12Z,15Z)-Octadecatrienoyl-CoA + H2O <=> CoA + (9Z,12Z,15Z)-Octadecatrienoic acid (R08178, EC 3.1.2.2). Catalysed by acyl-coenzyme A thioesterase 1/2/4: ACOT4, 110580062; acyl-coenzyme A thioesterase 7: ACOT7.
* Oleoyl-CoA => (6Z,9Z)-Octadecadienoyl-CoA. Oleoyl-CoA + 2 Ferrocytochrome b5 + Oxygen + 2 H+ <=> (6Z,9Z)-Octadecadienoyl-CoA + 2 Ferricytochrome b5 + 2 H2O (R12167, EC 1.14.19.3). Catalysed by acyl-CoA 6-desaturase (Delta-6 desaturase): FADS2.
* Stearoyl-CoA => Octadecanoic acid. Stearoyl-CoA + H2O <=> CoA + Octadecanoic acid (R08174, EC 3.1.2.2). Catalysed by acyl-coenzyme A thioesterase 1/2/4: ACOT4, 110580062; acyl-coenzyme A thioesterase 7: ACOT7.
* Eicosanoyl-CoA => Icosanoic acid. Eicosanoyl-CoA + H2O <=> CoA + Icosanoic acid (R08175, EC 3.1.2.2). Catalysed by acyl-coenzyme A thioesterase 1/2/4: ACOT4, 110580062.
* (9Z,12Z,15Z,18Z,21Z)-Tetracosapentaenoyl-CoA => (6Z,9Z,12Z,15Z,18Z,21Z)-Tetracosahexaenoyl-CoA. (9Z,12Z,15Z,18Z,21Z)-Tetracosapentaenoyl-CoA + 2 Ferrocytochrome b5 + Oxygen + 2 H+ <=> (6Z,9Z,12Z,15Z,18Z,21Z)-Tetracosahexaenoyl-CoA + 2 Ferricytochrome b5 + 2 H2O (R11110, EC 1.14.19.3). Catalysed by acyl-CoA 6-desaturase (Delta-6 desaturase): FADS2.
* (9Z,12Z,15Z,18Z)-Tetracosatetraenoyl-CoA => (6Z,9Z,12Z,15Z,18Z)-Tetracosapentaenoyl-CoA. (9Z,12Z,15Z,18Z)-Tetracosatetraenoyl-CoA + 2 Ferrocytochrome b5 + Oxygen + 2 H+ <=> (6Z,9Z,12Z,15Z,18Z)-Tetracosapentaenoyl-CoA + 2 Ferricytochrome b5 + 2 H2O (R11111, EC 1.14.19.3). Catalysed by acyl-CoA 6-desaturase (Delta-6 desaturase): FADS2.
* Icosenoyl-CoA => (8Z,11Z)-Icosadienoyl-CoA. Icosenoyl-CoA + 2 Ferrocytochrome b5 + Oxygen + 2 H+ <=> (8Z,11Z)-Icosadienoyl-CoA + 2 Ferricytochrome b5 + 2 H2O (R12168, EC 1.14.19.3). Catalysed by acyl-CoA 6-desaturase (Delta-6 desaturase): FADS2.
* (8Z,11Z)-Icosadienoyl-CoA => (5Z,8Z,11Z)-Icosatrienoyl-CoA. (8Z,11Z)-Icosadienoyl-CoA + 2 Ferrocytochrome b5 + Oxygen + 2 H+ <=> (5Z,8Z,11Z)-Icosatrienoyl-CoA + 2 Ferricytochrome b5 + 2 H2O (R12169, EC 1.14.19.44). Catalysed by acyl-CoA (8-3)-desaturase (Delta-5 desaturase): FADS1 (110576324).
* (11Z,14Z,17Z)-Icosatrienoyl-CoA => (8Z,11Z,14Z,17Z)-Icosatetraenoyl-CoA. (11Z,14Z,17Z)-Icosatrienoyl-CoA + 2 Ferrocytochrome b5 + Oxygen + 2 H+ <=> (8Z,11Z,14Z,17Z)-Icosatetraenoyl-CoA + 2 Ferricytochrome b5 + 2 H2O (R12170, EC 1.14.19.3). Catalysed by acyl-CoA 6-desaturase (Delta-6 desaturase): FADS2.
* (8Z,11Z,14Z,17Z)-Icosatetraenoyl-CoA => (5Z,8Z,11Z,14Z,17Z)-Icosapentaenoyl-CoA. (8Z,11Z,14Z,17Z)-Icosatetraenoyl-CoA + 2 Ferrocytochrome b5 + Oxygen + 2 H+ <=> (5Z,8Z,11Z,14Z,17Z)-Icosapentaenoyl-CoA + 2 Ferricytochrome b5 + 2 H2O (R11060, EC 1.14.19.44). Catalysed by acyl-CoA (8-3)-desaturase (Delta-5 desaturase): FADS1.
* (5Z,8Z,11Z,14Z,17Z)-Icosapentaenoyl-CoA => (5Z,8Z,11Z,14Z,17Z)-Icosapentaenoic acid. (5Z,8Z,11Z,14Z,17Z)-Icosapentaenoyl-CoA + H2O <=> CoA + (5Z,8Z,11Z,14Z,17Z)-Icosapentaenoic acid (R08179, EC 3.1.2.2). Catalysed by acyl-coenzyme A thioesterase 1/2/4: ACOT4, 110580062.
* (11Z,14Z)-Icosadienoyl-CoA => 8,11,14-Eicosatrienoyl-CoA. (11Z,14Z)-Icosadienoyl-CoA + 2 Ferrocytochrome b5 + Oxygen + 2 H+ <=> 8,11,14-Eicosatrienoyl-CoA + 2 Ferricytochrome b5 + 2 H2O (R12171, EC 1.14.19.3). Catalysed by acyl-CoA 6-desaturase (Delta-6 desaturase): FADS2.
* 8,11,14-Eicosatrienoyl-CoA => Dihomo-gamma-linolenate. 8,11,14-Eicosatrienoyl-CoA + H2O <=> CoA + Dihomo-gamma-linolenate (R08182, EC 3.1.2.2). Catalysed by acyl-coenzyme A thioesterase 1/2/4: ACOT4, 110580062.
* 8,11,14-Eicosatrienoyl-CoA => Arachidonyl-CoA. 8,11,14-Eicosatrienoyl-CoA + 2 Ferrocytochrome b5 + Oxygen + 2 H+ <=> Arachidonyl-CoA + 2 Ferricytochrome b5 + 2 H2O (R11059, EC 1.14.19.44). Catalysed by acyl-CoA (8-3)-desaturase (Delta-5 desaturase): FADS1.
* Arachidonyl-CoA => Arachidonate. Arachidonyl-CoA + H2O <=> CoA + Arachidonate (R08183, EC 3.1.2.2). Catalysed by acyl-coenzyme A thioesterase 1/2/4: ACOT4, 110580062.
* Palmitoyl-CoA => Sapienoyl-CoA. Palmitoyl-CoA + 2 Ferrocytochrome b5 + Oxygen + 2 H+ <=> Sapienoyl-CoA + 2 Ferricytochrome b5 + 2 H2O (R12172, EC 1.14.19.3). Catalysed by acyl-CoA 6-desaturase (Delta-6 desaturase): FADS2.
* Palmitoyl-CoA => Palmitoleoyl-CoA. Palmitoyl-CoA + 2 Ferrocytochrome b5 + Oxygen + 2 H+ <=> Palmitoleoyl-CoA + 2 Ferricytochrome b5 + 2 H2O (R12173, EC 1.14.19.1). Catalysed by stearoyl-CoA desaturase (Delta-9 desaturase): SCD, SCD5.

## Other genes on the map
* ELOVL1 (110574971): elongation of very long chain fatty acids protein 1 [K10247; EC 2.3.1.199]
* ELOVL2 (110586935): elongation of very long chain fatty acids protein 2 [K10205; EC 2.3.1.199]
* ELOVL3 (110589606): elongation of very long chain fatty acids protein 3 [K10248; EC 2.3.1.199]
* ELOVL4 (110583037): elongation of very long chain fatty acids protein 4 [K10249; EC 2.3.1.199]
* ELOVL5 (110582013): elongation of very long chain fatty acids protein 5 [K10244; EC 2.3.1.199]
* ELOVL7 (110590981): elongation of very long chain fatty acids protein 7 isoform X1 [K10250; EC 2.3.1.199]
* BAAT (110581717): bile acid-CoA:amino acid N-acyltransferase [K00659; EC 2.3.1.65, 3.1.2.27, 3.1.2.2]
* 110581808: bile acid-CoA:amino acid N-acyltransferase [K00659; EC 2.3.1.65, 3.1.2.27, 3.1.2.2]

## Compounds on the reference map, across all species
Palmitoyl-CoA; Arachidonate; Hexadecanoic acid; Stearoyl-CoA; Oleoyl-CoA; (9Z)-Octadecenoic acid; Oleoyl-[acyl-carrier protein]; Octadecanoic acid; Linoleate; Eicosanoyl-CoA; Linoleoyl-CoA; Arachidonyl-CoA; gamma-Linolenoyl-CoA; Dihomo-gamma-linolenate; 8,11,14-Eicosatrienoyl-CoA; Octadecanoyl-[acyl-carrier protein]; Hexadecanoyl-[acp]; Icosanoic acid; (6Z,9Z,12Z)-Octadecatrienoic acid; (9Z,12Z,15Z)-Octadecatrienoic acid; (5Z,8Z,11Z,14Z,17Z)-Icosapentaenoic acid; (4Z,7Z,10Z,13Z,16Z,19Z)-Docosahexaenoic acid; Docosanoic acid; Erucic acid; Tetracosanoic acid; (15Z)-Tetracosenoic acid; Linoleoyl-[acyl-carrier protein]; alpha-Linolenoyl-ACP; (9Z,12Z,15Z)-Octadecatrienoyl-CoA; (6Z,9Z,12Z,15Z)-Octadecatetraenoyl-CoA; (8Z,11Z,14Z,17Z)-Icosatetraenoyl-CoA; (5Z,8Z,11Z,14Z,17Z)-Icosapentaenoyl-CoA; (7Z,10Z,13Z,16Z,19Z)-Docosapentaenoyl-CoA; (9Z,12Z,15Z,18Z,21Z)-Tetracosapentaenoyl-CoA; (6Z,9Z,12Z,15Z,18Z,21Z)-Tetracosahexaenoyl-CoA; (4Z,7Z,10Z,13Z,16Z,19Z)-Docosahexaenoyl-CoA; (7Z,10Z,13Z,16Z)-Docosatetraenoyl-CoA; (9Z,12Z,15Z,18Z)-Tetracosatetraenoyl-CoA; (6Z,9Z,12Z,15Z,18Z)-Tetracosapentaenoyl-CoA; (4Z,7Z,10Z,13Z,16Z)-Docosapentaenoyl-CoA; (11Z,14Z,17Z)-Icosatrienoyl-CoA; (11Z,14Z)-Icosadienoyl-CoA; (7Z,10Z,13Z,16Z,19Z)-Docosapentaenoic acid; Icosatrienoic acid; Icosadienoic acid; Icosenoic acid; Adrenic acid; Docosanoyl-CoA; Tetracosanoyl-CoA; Icosenoyl-CoA; Docosenoyl-CoA; Tetracosenoyl-CoA; (13Z,16Z)-Docosadienoic acid; (13Z,16Z)-Docosadienoyl-CoA; Ximenoyl-CoA; Palmitoleoyl-CoA; Cerotoyl-CoA; Montanoyl-CoA; (6Z,9Z)-Octadecadienoyl-CoA; (8Z,11Z)-Icosadienoyl-CoA; (5Z,8Z,11Z)-Icosatrienoyl-CoA; (7Z,10Z,13Z)-Docosatrienoyl-CoA; Sapienoyl-CoA; cis-Vaccenoyl-CoA; Paullinoyl-CoA; (11Z,14Z,17Z,20Z,23Z)-Hexacosapentaenoyl-CoA; (13Z,16Z,19Z,22Z,25Z)-Octacosapentaenoyl-CoA; (8Z,11Z,14Z,17Z,20Z,23Z)-Hexacosahexaenoyl-CoA; (10Z,13Z,16Z,19Z,22Z,25Z)-Octacosahexaenoyl-CoA; (11Z,14Z,17Z,20Z)-Hexacosatetraenoyl-CoA; (13Z,16Z,19Z,22Z)-Octacosatetraenoyl-CoA; (8Z,11Z,14Z,17Z,20Z)-Hexacosapentaenoyl-CoA; (10Z,13Z,16Z,19Z,22Z)-Octacosapentaenoyl-CoA; (6Z,9Z)-Hexadecadienoyl-CoA

Name of this pathway: Biosynthesis of unsaturated fatty acids - Neomonachus schauinslandi (Hawaiian monk seal)
KEGG pathway nsu01040
Class: Metabolism > Lipid metabolism

## Modules complete in this genome
* Fatty acid elongation in endoplasmic reticulum (M00415)
* beta-Oxidation, peroxisome, VLCFA (M00861)
